L-threonine biosynthesis in Pseudomonas guineae

Class: Amino-acid biosynthesis. Proteins placed by automatic annotation (unreviewed entries).

Sub-pathway: L-threonine from L-aspartate
Step 1 of 5: aspartate kinase (EC 2.7.2.4). Genes: SAMN05216206_3585 (A0A1I3P5A4)
  L-aspartate + ATP = 4-phospho-L-aspartate + ADP [RHEA:23776]
Step 2 of 5: aspartate-semialdehyde dehydrogenase (EC 1.2.1.11). Genes: asd (SAMN05216206_2858, A0A1I3KLN2)
  L-aspartate 4-semialdehyde + phosphate + NADP(+) = 4-phospho-L-aspartate + NADPH + H(+) [RHEA:24284]
Step 3 of 5: homoserine dehydrogenase (EC 1.1.1.3). Genes: SAMN05216206_0548 (A0A1I3DJT8)
  L-homoserine + NAD(+) = L-aspartate 4-semialdehyde + NADH + H(+) [RHEA:15757]
Step 4 of 5: homoserine kinase (EC 2.7.1.39). Genes: thrB (SAMN05216206_1655, A0A1I3FVJ0)
  L-homoserine + ATP = O-phospho-L-homoserine + ADP + H(+) [RHEA:13985]
Step 5 of 5: threonine synthase (EC 4.2.3.1). Genes: SAMN05216206_0547 (A0A1I3DJE2)
  O-phospho-L-homoserine + H2O = L-threonine + phosphate [RHEA:10840]
